EMBL GEMs Demetria terragena DSM 11295: Exchange and demand reactions
Organism: Demetria terragena DSM 11295
139 reactions.

Boundary reactions, extracellular space, both ways: D-Glucose; H2O; H+; 2-Phosphoglycolate; 3,4-Dihydroxybenzoate; L-Leucine; 3 Hydroxyphenylacetic acid; 3-Oxoadipate; 4-Hydroxybenzaldehyde; 4-Hydroxybenzoate; L-Alanine; Chloride; 4-Aminobutanoate; Acetaldehyde; Acetate; Choline; N-Acetylneuraminate; Phosphate; Acetyl-cystine-bimane; Adenosine; Inosine; Ammonium; Adenine; 2-Oxoglutarate; L-Asparagine; D-Alanine; L-Glutamine; L-Threonine; L-Arginine; Allantoin; Cys-Gly; Maltose; D Arabinose; Fe3+; L-Lysine; Ornithine; Arsenite; Arsenate; Potassium; L-Proline; Cellobiose; Methanol; Bimane; Butyrate (n-C4:0); Benzyl alcohol; Benzoate; Calcium; Choline sulfate; N,N'-diacetylchitobiose; Citrate; Magnesium; Mn2+; Co2+; Zinc; Formate; Oxalate; CO2; L-Carnitine; Cytosine; Cu2+; O2; L-Glutamate; Deoxyadenosine; Decanoate (n-C10:0); 2-Dehydro-3-deoxy-D-gluconate; D-Lactate; Deoxyribose; D-Galacturonate; Ethanolamine; Ethanol; H2; Fe2+; Enterochelin; Folate; L-Fucose; L-Galactonate; Reduced glutathione; D-Gluconate; D Gluconate; D-Glucuronate; D-Glyceraldehyde; Glycine betaine; Glycolate; Glycerol; Guanosine; Oxidized glutathione; Hydrogen peroxide; Guanine; Hydrogen sulfide; Protoheme; L-Histidine; 4-Hydroxyphenylacetate; Hypoxanthine; Taurine; L-Idonate; L-Isoleucine; Myo-Inositol; Lactose; L-Lactate; Maltoheptaose; Melibiose; Molybdate; Undecaprenyl-diphospho-N-acetylmuramoyl-(N-acetylglucosamine)-L-ala-D-glu-meso-2,6-diaminopimeloyl-D-ala-D-ala; Nitrite; UMP; Nitrate; Undecaprenyl diphosphate galactose-rhamnose-mannose-abequose-acetyl; Octanoate (n-C8:0); Phenylacetic acid; (R)-Pantothenate; Propionate (n-C3:0); L-Prolinylglycine; Putrescine; Pyridoxine; Pyruvate; Sulfate; Urate; L-Valine; Raffinose; Ribitol; Spermidine; Urea; D-Ribose; Salmochelin-S4; D-Sorbitol; Shikimate; Sulfite; Sucrose; D-tartrate; Thiamin; Toluene; Trehalose; Thiosulfate; Uracil; Xanthine; Xanthosine; D-Xylose.

Boundary reactions, cytosol, leaves the system: Bis-molybdopterin guanine dinucleotide; Siroheme.